A KEGG organism pathway
Organism: Haliaeetus leucocephalus (bald eagle) (Eukaryotes > Animals > Birds > Accipitriformes)
Projected from a reference pathway through KEGG orthologs, so not all of it need apply to this organism.

[Reaction sequence 1]
1. 3-Phospho-D-glycerate <=> 3-Phosphonooxypyruvate. 3-Phospho-D-glycerate + NAD+ <=> 3-Phosphonooxypyruvate + NADH + H+ (R01513, EC 1.1.1.95). Catalysed by D-3-phosphoglycerate dehydrogenase / 2-oxoglutarate reductase: PHGDH (104840849).
2. 3-Phosphonooxypyruvate <=> O-Phospho-L-serine. O-Phospho-L-serine + 2-Oxoglutarate <=> 3-Phosphonooxypyruvate + L-Glutamate (R04173, EC 2.6.1.52). Catalysed by phosphoserine aminotransferase: PSAT1 (104832508).
3. O-Phospho-L-serine => L-Serine. O-Phospho-L-serine + H2O <=> L-Serine + Orthophosphate (R00582, EC 3.1.3.3). Catalysed by phosphoserine phosphatase: PSPH (104835541).

[Reaction sequence 2]
1. Choline => Betaine aldehyde. Choline + Acceptor <=> Betaine aldehyde + Reduced acceptor (R01025, EC 1.1.99.1). Catalysed by choline dehydrogenase: CHDH (104834961).
2. Betaine aldehyde => Betaine. Betaine aldehyde + NAD+ + H2O <=> Betaine + NADH + 2 H+ (R02565, EC 1.2.1.8). Catalysed by aldehyde dehydrogenase family 7 member A1: ALDH7A1 (104828190). Alternatively: Betaine aldehyde + NADP+ + H2O <=> Betaine + NADPH + 2 H+ (R02566, EC 1.2.1.8). Catalysed by aldehyde dehydrogenase family 7 member A1: ALDH7A1.

[Reaction sequence 3]
1. Betaine => N,N-Dimethylglycine. Betaine + L-Homocysteine <=> N,N-Dimethylglycine + L-Methionine (R02821, EC 2.1.1.5). Catalysed by betaine-homocysteine S-methyltransferase: 104841296.
2. N,N-Dimethylglycine => Sarcosine. N,N-Dimethylglycine + Tetrahydrofolate + Electron-transferring flavoprotein <=> Sarcosine + 5,10-Methylenetetrahydrofolate + Reduced electron-transferring flavoprotein (R01565, EC 1.5.8.4). Catalysed by dimethylglycine dehydrogenase: DMGDH (104841314).
3. Sarcosine => Glycine. Sarcosine + Tetrahydrofolate + Electron-transferring flavoprotein <=> Glycine + 5,10-Methylenetetrahydrofolate + Reduced electron-transferring flavoprotein (R00611, EC 1.5.8.3). Catalysed by sarcosine dehydrogenase: SARDH (104834021).

[Reaction sequence 4]
1. L-Serine + L-Homocysteine => L-Cystathionine. L-Serine + L-Homocysteine <=> L-Cystathionine + H2O (R01290, EC 4.2.1.22). Catalysed by cystathionine beta-synthase: 104839777, 104839779.
2. L-Cystathionine <=> L-Cysteine. L-Cystathionine + H2O <=> L-Cysteine + Ammonia + 2-Oxobutanoate (R01001, EC 4.4.1.1). Catalysed by cystathionine gamma-lyase: CTH (104828061).

[Reaction sequence 5]
1. L-Arginine => Guanidinoacetate. L-Arginine + Glycine <=> L-Ornithine + Guanidinoacetate (R00565, EC 2.1.4.1). Catalysed by glycine amidinotransferase: GATM (104834723).
2. Guanidinoacetate => Creatine. S-Adenosyl-L-methionine + Guanidinoacetate <=> S-Adenosyl-L-homocysteine + Creatine (R01883, EC 2.1.1.2). Catalysed by guanidinoacetate N-methyltransferase: GAMT (104829100).
3. Creatine => Phosphocreatine. ATP + Creatine <=> ADP + Phosphocreatine (R01881, EC 2.7.3.2). Catalysed by creatine kinase: CKB (104830488), CKMT1B (104834767), CKMT2 (104838361); creatine kinase M-type: CKM (104831095).
4. Phosphocreatine => Creatinine. Phosphocreatine <=> Creatinine + Orthophosphate (R07420). Non-enzymatic.

[Reaction sequence 6 (genes listed for only part of it)]
1. Betaine => N,N-Dimethylglycine. Reaction R13016. No gene is listed for this step.
2. N,N-Dimethylglycine => Sarcosine. Reaction R01565 (DMGDH), as in step 2 of reaction sequence 3.
3. Sarcosine => Glycine. Sarcosine + H2O + Oxygen <=> Glycine + Formaldehyde + Hydrogen peroxide (R00610, EC 1.5.3.1). Catalysed by sarcosine oxidase / L-pipecolate oxidase: PIPOX (104835597).
4. Glycine <=> L-Serine. 5,10-Methylenetetrahydrofolate + Glycine + H2O <=> Tetrahydrofolate + L-Serine (R00945, EC 2.1.2.1). Catalysed by glycine hydroxymethyltransferase: SHMT1 (104833618), SHMT2 (104830362).
5. L-Serine => Pyruvate. L-Serine <=> Pyruvate + Ammonia (R00220, EC 4.3.1.17, 4.3.1.19). Catalysed by threonine dehydratase: 104831989; L-serine/L-threonine ammonia-lyase: SDSL (104835978).

[Reaction sequence 7 (genes listed for only part of it)]
1. Glycine + Lipoylprotein <=> [Protein]-S8-aminomethyldihydrolipoyllysine + CO2 (R03425, EC 1.4.4.2). Catalysed by glycine cleavage system P protein (glycine dehydrogenase): GLDC (104843236).
2. [Protein]-S8-aminomethyldihydrolipoyllysine + Tetrahydrofolate <=> Dihydrolipoylprotein + 5,10-Methylenetetrahydrofolate + Ammonia (R04125, EC 2.1.2.10). Catalysed by glycine cleavage system T protein (aminomethyltransferase): AMT (104828099).
3. Dihydrolipoylprotein => Lipoylprotein. Reaction R03815. No gene is listed for this step.
4. From the substrate of step 2: Glycine + Tetrahydrofolate => Ammonia + 5,10-Methylenetetrahydrofolate. Glycine + Tetrahydrofolate + NAD+ <=> 5,10-Methylenetetrahydrofolate + Ammonia + CO2 + NADH + H+ (R01221, EC 1.4.1.27). Catalysed by glycine cleavage system P protein (glycine dehydrogenase): GLDC; glycine cleavage system T protein (aminomethyltransferase): AMT; glycine cleavage system H protein: GCSH (104839389).

[Further reactions]
- L-Threonine <=> Glycine. L-Threonine <=> Glycine + Acetaldehyde (R00751, EC 4.1.2.48). Catalysed by threonine aldolase: 104832129.
- Glycine => Glyoxylate. Glycine + H2O + Oxygen <=> Glyoxylate + Ammonia + Hydrogen peroxide (R00366, EC 1.4.3.3). Catalysed by D-amino-acid oxidase: DAO (104840842).
- Glycine <=> Sarcosine. S-Adenosyl-L-methionine + Glycine <=> S-Adenosyl-L-homocysteine + Sarcosine (R00367, EC 2.1.1.20). Catalysed by glycine N-methyltransferase: GNMT (104838232).
- Glycine <=> L-2-Amino-3-oxobutanoic acid. Acetyl-CoA + Glycine <=> CoA + L-2-Amino-3-oxobutanoic acid (R00371, EC 2.3.1.29). Catalysed by glycine C-acetyltransferase: GCAT (104842826).
- Aminoacetone => Methylglyoxal. Aminoacetone + H2O + Oxygen <=> Methylglyoxal + Ammonia + Hydrogen peroxide (R02529, EC 1.4.3.21, 1.4.3.4). Catalysed by monoamine oxidase: 104834194, 104834195; primary-amine oxidase: 104842956, 104843052, 104843053.
- Glycine <=> Glyoxylate. Glycine + 2-Oxoglutarate <=> Glyoxylate + L-Glutamate (R00372, EC 2.6.1.44). Catalysed by alanine-glyoxylate transaminase / (R)-3-amino-2-methylpropionate-pyruvate transaminase: AGXT2 (104830618); alanine-glyoxylate transaminase / serine-glyoxylate transaminase / serine-pyruvate transaminase: AGXT (104827911).
- Glycine => 5-Aminolevulinate. Succinyl-CoA + Glycine <=> 5-Aminolevulinate + CoA + CO2 (R00830, EC 2.3.1.37). Catalysed by 5-aminolevulinate synthase: ALAS1 (104835179).
- Glycine <=> L-Allothreonine. L-Allothreonine <=> Glycine + Acetaldehyde (R06171, EC 4.1.2.48). Catalysed by threonine aldolase: 104832129.
- L-Threonine => 2-Oxobutanoate. L-Threonine <=> 2-Oxobutanoate + Ammonia (R00996, EC 4.3.1.19). Catalysed by threonine dehydratase: 104831989; L-serine/L-threonine ammonia-lyase: SDSL.
- L-Threonine => L-2-Amino-3-oxobutanoic acid. L-Threonine + NAD+ <=> L-2-Amino-3-oxobutanoic acid + NADH + H+ (R01465, EC 1.1.1.103). Catalysed by threonine 3-dehydrogenase: 104841453.
- L-Serine <=> Hydroxypyruvate. L-Serine + Pyruvate <=> Hydroxypyruvate + L-Alanine (R00585, EC 2.6.1.51). Catalysed by alanine-glyoxylate transaminase / serine-glyoxylate transaminase / serine-pyruvate transaminase: AGXT.
- L-Serine <=> Glycine. L-Serine + Glyoxylate <=> Hydroxypyruvate + Glycine (R00588, EC 2.6.1.45). Catalysed by alanine-glyoxylate transaminase / serine-glyoxylate transaminase / serine-pyruvate transaminase: AGXT.
- L-Serine <=> D-Serine (R00589, EC 5.1.1.18). Catalysed by serine racemase: SRR (104835749).
- D-Serine <=> Pyruvate. D-Serine <=> Pyruvate + Ammonia (R00221, EC 4.3.1.18). Catalysed by D-serine ammonia-lyase: 104829182.
- L-Serine => L-Cysteine. L-Serine + Hydrogen sulfide <=> L-Cysteine + H2O (R00891, EC 4.2.1.22). Catalysed by cystathionine beta-synthase: 104839777, 104839779.
- D-Glycerate <=> Hydroxypyruvate. D-Glycerate + NAD+ <=> Hydroxypyruvate + NADH + H+ (R01388, EC 1.1.1.81). Catalysed by glyoxylate/hydroxypyruvate reductase: GRHPR (104831107).
- D-Glycerate <=> Hydroxypyruvate. D-Glycerate + NADP+ <=> Hydroxypyruvate + NADPH + H+ (R01392, EC 1.1.1.79, 1.1.1.81). Catalysed by glyoxylate/hydroxypyruvate reductase: GRHPR.
- D-Glycerate => 2-Phospho-D-glycerate. D-Glycerate + ATP <=> 2-Phospho-D-glycerate + ADP (R08572, EC 2.7.1.165). Catalysed by glycerate 2-kinase: GLYCTK (104835147).
- 2-Phospho-D-glycerate <=> 3-Phospho-D-glycerate (R01518, EC 5.4.2.11). Catalysed by 2,3-bisphosphoglycerate-dependent phosphoglycerate mutase: PGAM1 (104830226); bisphosphoglycerate/phosphoglycerate mutase: BPGM (104830915).

[Compounds on the reference map, across all species]
CO2; Ammonia; Pyruvate; Glycine; Glyoxylate; L-Aspartate; L-Serine; L-Tryptophan; L-Cysteine; Tetrahydrofolate; 2-Oxobutanoate; Choline; 5,10-Methylenetetrahydrofolate; Hydroxypyruvate; L-Threonine; 3-Phospho-D-glycerate; Sarcosine; D-Glycerate; L-Homoserine; Creatine; 5-Aminolevulinate; L-Aspartate 4-semialdehyde; Methylglyoxal; Betaine aldehyde; Guanidinoacetate; 2-Phospho-D-glycerate; Betaine; D-Serine; 1,3-Diaminopropane; O-Phospho-L-serine; N,N-Dimethylglycine; O-Phospho-L-homoserine; [Protein]-S8-aminomethyldihydrolipoyllysine; Aminoacetone; Lipoylprotein; L-Cystathionine; Phosphatidylserine; Dihydrolipoylprotein; 4-Phospho-L-aspartate; (R)-1-Aminopropan-2-ol; 3-Phosphonooxypyruvate; L-2,4-Diaminobutanoate; L-2-Amino-3-oxobutanoic acid; L-Allothreonine; Ectoine; N(gamma)-Acetyldiaminobutyrate; 5-Hydroxyectoine; N(alpha)-Acetyl-L-2,4-diaminobutyrate

The pathway described above: Glycine, serine and threonine metabolism - Haliaeetus leucocephalus (bald eagle)
KEGG pathway hle00260
Class: Metabolism > Amino acid metabolism

Serine is derived from 3-phospho-D-glycerate, an intermediate of glycolysis, and glycine is derived from serine. Threonine is an essential amino acid, which animals cannot synthesize. In bacteria and plants, threonine is derived from aspartate.

[Modules complete in this genome]
- Serine biosynthesis, glycerate-3P => serine (M00020)
- Cysteine biosynthesis, homocysteine + serine => cysteine (M00338)
- Creatine pathway (M00047)
- Betaine biosynthesis, choline => betaine (M00555)
- Betaine metabolism, animals, betaine => glycine (M00974)

[Related pathways]
- Glycolysis / Gluconeogenesis; Citrate cycle (TCA cycle); Purine metabolism; Alanine, aspartate and glutamate metabolism; Cysteine and methionine metabolism; Valine, leucine and isoleucine biosynthesis; Arginine and proline metabolism; D-Amino acid metabolism; Glycerophospholipid metabolism; Sphingolipid metabolism; Pyruvate metabolism; Glyoxylate and dicarboxylate metabolism; Propanoate metabolism; Porphyrin metabolism; Sulfur metabolism
